Peptidoglycan biosynthesis in Slackia piriformis YIT 12062

Class: Cell wall biogenesis. Proteins placed by automatic annotation (unreviewed entries).

Member: D-alanine--D-alanine ligase (EC 6.3.2.4). Genes: ddl (HMPREF9451_01623, K0Z6U1)
  2 D-alanine + ATP = D-alanyl-D-alanine + ADP + phosphate + H(+) [RHEA:11224]
Member: UDP-N-acetylmuramate dehydrogenase (EC 1.3.1.98). Genes: murB (HMPREF9451_01102, K0YJM3), murB (HMPREF9451_00477, K0YMJ2)
  UDP-N-acetyl-alpha-D-muramate + NADP(+) = UDP-N-acetyl-3-O-(1-carboxyvinyl)-alpha-D-glucosamine + NADPH + H(+) [RHEA:12248]
Member: glutamate racemase (EC 5.1.1.3). Genes: murI (HMPREF9451_01076, K0YJ48)
  L-glutamate = D-glutamate [RHEA:12813]
Member: UDP-N-acetylmuramoyl-L-alanine--D-glutamate ligase (EC 6.3.2.9). Genes: murD (HMPREF9451_01106, K0Z8D4)
  UDP-N-acetyl-alpha-D-muramoyl-L-alanine + D-glutamate + ATP = UDP-N-acetyl-alpha-D-muramoyl-L-alanyl-D-glutamate + ADP + phosphate + H(+) [RHEA:16429]
Member: UDP-N-acetylglucosamine 1-carboxyvinyltransferase (EC 2.5.1.7). Genes: murA (HMPREF9451_01139, K0YW04)
  phosphoenolpyruvate + UDP-N-acetyl-alpha-D-glucosamine = UDP-N-acetyl-3-O-(1-carboxyvinyl)-alpha-D-glucosamine + phosphate [RHEA:18681]
Member: UDP-N-acetylmuramate--L-alanine ligase (EC 6.3.2.8). Genes: murC (HMPREF9451_01103, K0YJ63)
  UDP-N-acetyl-alpha-D-muramate + L-alanine + ATP = UDP-N-acetyl-alpha-D-muramoyl-L-alanine + ADP + phosphate + H(+) [RHEA:23372]
Member: UDP-N-acetylmuramoyl-tripeptide--D-alanyl-D-alanine ligase (EC 6.3.2.10). Genes: HMPREF9451_01108 (K0YJ66)
  D-alanyl-D-alanine + UDP-N-acetyl-alpha-D-muramoyl-L-alanyl-gamma-D-glutamyl-meso-2,6-diaminopimelate + ATP = UDP-N-acetyl-alpha-D-muramoyl-L-alanyl-gamma-D-glutamyl-meso-2,6-diaminopimeloyl-D-alanyl-D-alanine + ADP + phosphate + H(+) [RHEA:28374]
Member: phospho-N-acetylmuramoyl-pentapeptide-transferase (EC 2.7.8.13). Genes: mraY (HMPREF9451_01107, K0YJM6)
  UDP-N-acetyl-alpha-D-muramoyl-L-alanyl-gamma-D-glutamyl-meso-2,6-diaminopimeloyl-D-alanyl-D-alanine + di-trans,octa-cis-undecaprenyl phosphate = di-trans,octa-cis-undecaprenyl diphospho-N-acetyl-alpha-D-muramoyl-L-alanyl-D-glutamyl-meso-2,6-diaminopimeloyl-D-alanyl-D-alanine + UMP [RHEA:28386]
Member: undecaprenyldiphospho-muramoylpentapeptide beta-N-acetylglucosaminyltransferase (EC 2.4.1.227). Genes: murG (HMPREF9451_01104, K0YK64)
  di-trans,octa-cis-undecaprenyl diphospho-N-acetyl-alpha-D-muramoyl-L-alanyl-D-glutamyl-meso-2,6-diaminopimeloyl-D-alanyl-D-alanine + UDP-N-acetyl-alpha-D-glucosamine = di-trans,octa-cis-undecaprenyl diphospho-[N-acetyl-alpha-D-glucosaminyl-(1->4)]-N-acetyl-alpha-D-muramoyl-L-alanyl-D-glutamyl-meso-2,6-diaminopimeloyl-D-alanyl-D-alanine + UDP + H(+) [RHEA:31227]
Member: lipid II isoglutaminyl synthase (glutamine-hydrolyzing) (EC 6.3.5.13); glutaminase (EC 3.5.1.2). Genes: gatD (HMPREF9451_00082, K0YLX2)
  beta-D-GlcNAc-(1->4)-Mur2Ac(oyl-L-Ala-gamma-D-Glu-L-Lys-D-Ala-D-Ala)-di-trans,octa-cis-undecaprenyl diphosphate + L-glutamine + ATP + H2O = beta-D-GlcNAc-(1->4)-Mur2Ac(oyl-L-Ala-D-isoglutaminyl-L-Lys-D-Ala-D-Ala)-di-trans,octa-cis-undecaprenyl diphosphate + L-glutamate + ADP + phosphate + H(+) [RHEA:57928]
  L-glutamine + H2O = L-glutamate + NH4(+) [RHEA:15889]
Member: lipid II isoglutaminyl synthase (glutamine-hydrolyzing) (EC 6.3.5.13). Genes: murT (HMPREF9451_00081, K0ZAQ6)
  beta-D-GlcNAc-(1->4)-Mur2Ac(oyl-L-Ala-gamma-D-Glu-L-Lys-D-Ala-D-Ala)-di-trans,octa-cis-undecaprenyl diphosphate + L-glutamine + ATP + H2O = beta-D-GlcNAc-(1->4)-Mur2Ac(oyl-L-Ala-D-isoglutaminyl-L-Lys-D-Ala-D-Ala)-di-trans,octa-cis-undecaprenyl diphosphate + L-glutamate + ADP + phosphate + H(+) [RHEA:57928]
  beta-D-GlcNAc-(1->4)-Mur2Ac(oyl-L-Ala-gamma-D-O-P-Glu-L-Lys-D-Ala-D-Ala)-di-trans,octa-cis-undecaprenyl diphosphate + NH4(+) = beta-D-GlcNAc-(1->4)-Mur2Ac(oyl-L-Ala-D-isoglutaminyl-L-Lys-D-Ala-D-Ala)-di-trans,octa-cis-undecaprenyl diphosphate + phosphate + H(+) [RHEA:57932]
  beta-D-GlcNAc-(1->4)-Mur2Ac(oyl-L-Ala-gamma-D-Glu-L-Lys-D-Ala-D-Ala)-di-trans,octa-cis-undecaprenyl diphosphate + ATP = beta-D-GlcNAc-(1->4)-Mur2Ac(oyl-L-Ala-gamma-D-O-P-Glu-L-Lys-D-Ala-D-Ala)-di-trans,octa-cis-undecaprenyl diphosphate + ADP [RHEA:59488]
Other members. Genes: HMPREF9451_00833 (K0YLL0), murE (HMPREF9451_01678, K0Z6X4)
